L-kynurenine degradation in Nocardiopsis flavescens

Class: Amino-acid degradation. Proteins placed by automatic annotation (unreviewed entries).

Sub-pathway: L-alanine and anthranilate from L-kynurenine
Step 1 of 1: kynureninase (EC 3.7.1.3). Genes: kynU (SAMN05421803_102315, A0A1M6EKN0)
  3-hydroxy-L-kynurenine + H2O = 3-hydroxyanthranilate + L-alanine + H(+) [RHEA:25143]
  L-kynurenine + H2O = anthranilate + L-alanine + H(+) [RHEA:16813]
